Tricarboxylic acid cycle in Pseudacidovorax intermedius

Class: Carbohydrate metabolism. Proteins placed by automatic annotation (unreviewed entries).

Sub-pathway: isocitrate from oxaloacetate
Step 1 of 2: citrate synthase (unknown stereospecificity) (EC 2.3.3.16); citrate (Si)-synthase (EC 2.3.3.1). Genes: gltA (NS331_23025, A0A147GMD8), NS331_12390 (A0A147GV16), DFR41_10376 (A0A370FGP5), DFR41_101812 (A0A370FMV4)
  oxaloacetate + acetyl-CoA + H2O = citrate + CoA + H(+) [RHEA:16845]
Step 1 of 2: citrate synthase (unknown stereospecificity) (EC 2.3.3.16); citrate (Si)-synthase (EC 2.3.3.1); 2-methylcitrate synthase (EC 2.3.3.5). Genes: NS331_01945 (A0A147HBS9), DFR41_10830 (A0A370FBC1)
  oxaloacetate + acetyl-CoA + H2O = citrate + CoA + H(+) [RHEA:16845]
  propanoyl-CoA + oxaloacetate + H2O = (2S,3S)-2-methylcitrate + CoA + H(+) [RHEA:23780]
Step 2 of 2: aconitate hydratase (EC 4.2.1.3); 2-methylisocitrate dehydratase (EC 4.2.1.99). Genes: NS331_23080 (A0A147GME0), acnA (NS331_23100, A0A147GMQ9), DFR41_10361 (A0A370FGM4), DFR41_10365 (A0A370FJC8)
  citrate = D-threo-isocitrate [RHEA:10336]
  (2S,3R)-3-hydroxybutane-1,2,3-tricarboxylate = 2-methyl-cis-aconitate + H2O [RHEA:17941]

Sub-pathway: succinate from succinyl-CoA (ligase route)
Step 1 of 1: succinate--CoA ligase (ADP-forming) (EC 6.2.1.5); succinate--CoA ligase (GDP-forming) (EC 6.2.1.4). Genes: sucD (NS331_14285, A0A147GSC4), sucC (NS331_14280, A0A147GSQ8), sucC (DFR41_101553, A0A370FM76), sucD (DFR41_101554, A0A370FSQ7)
  succinate + ATP + CoA = succinyl-CoA + ADP + phosphate [RHEA:17661]
  GTP + succinate + CoA = succinyl-CoA + GDP + phosphate [RHEA:22120]

Sub-pathway: fumarate from succinate (eukaryal route)
Step 1 of 1: succinate dehydrogenase (EC 1.3.5.1). Genes: NS331_23040 (A0A147GMQ0), DFR41_10373 (A0A370FKD6)
  a quinone + succinate = fumarate + a quinol [RHEA:40523]

Sub-pathway: (S)-malate from fumarate
Step 1 of 1: fumarate hydratase (EC 4.2.1.2). Genes: fumC (NS331_21655, A0A147GMX9), fumC (DFR41_1011210, A0A370FRD2)
  (S)-malate = fumarate + H2O [RHEA:12460]

Not placed at a step:
Other members. Genes: NS331_23945 (A0A147GM61), NS331_23045 (A0A147GM99), NS331_12395 (A0A147GUS6), DFR41_11452 (A0A370F6C7), DFR41_101255 (A0A370FLV8), DFR41_10372 (A0A370FM05)
